Organism: Roseomonas mucosa. Proteins placed by automatic annotation (unreviewed entries).

Sub-pathway: 1-deoxy-D-xylulose 5-phosphate from D-glyceraldehyde 3-phosphate and pyruvate
Step 1 of 1: 1-deoxy-D-xylulose-5-phosphate synthase (EC 2.2.1.7). Genes: dxs (APZ41_012600, A0A1S8D4S1)
  D-glyceraldehyde 3-phosphate + pyruvate + H(+) = 1-deoxy-D-xylulose 5-phosphate + CO2 [RHEA:12605]

Pathway: 1-deoxy-D-xylulose 5-phosphate biosynthesis (metabolic intermediate biosynthesis) in Roseomonas mucosa.
